L-histidine degradation into L-glutamate in Merops nubicus

Class: Amino-acid degradation. Proteins placed by automatic annotation (unreviewed entries).

Sub-pathway: N-formimidoyl-L-glutamate from L-histidine
Step 1 of 3: histidine ammonia-lyase (EC 4.3.1.3). Genes: N331_06576 (A0A091RAF3)
  L-histidine = trans-urocanate + NH4(+) [RHEA:21232]
Step 3 of 3: imidazolonepropionase (EC 3.5.2.7). Genes: N331_06577 (A0A091RB69)
  4-imidazolone-5-propanoate + H2O = N-formimidoyl-L-glutamate [RHEA:23660]
